A KEGG organism pathway
Organism: Comamonas sediminis (Prokaryotes > Bacteria > Betaproteobacteria > Comamonas)
Derived from the reference map by orthology, which does not show that the pathway is active here.

[Reactions]
* Formamide => Ammonia. Formamide + H2O <=> Formate + Ammonia (R00524, EC 3.5.1.49). Catalysed by formamidase: fmdA (ACQYWY_17905).
* L-Asparagine => L-Aspartate. L-Asparagine + H2O <=> L-Aspartate + Ammonia (R00485, EC 3.5.1.1). Catalysed by L-asparaginase: ACQYWY_02300; L-asparaginase / beta-aspartyl-peptidase: ACQYWY_23335.
* 3-Cyano-L-alanine => gamma-Glutamyl-beta-cyanoalanine. 3-Cyano-L-alanine + L-Glutamate <=> gamma-Glutamyl-beta-cyanoalanine + H2O (R03970, EC 2.3.2.2). Catalysed by gamma-glutamyltranspeptidase / glutathione hydrolase: ggt (ACQYWY_03320), ACQYWY_07135, ACQYWY_13055, ACQYWY_14990.
* 3-Aminopropiononitrile => gamma-Glutamyl-beta-aminopropiononitrile. 3-Aminopropiononitrile + L-Glutamate <=> gamma-Glutamyl-beta-aminopropiononitrile + H2O (R03971, EC 2.3.2.2). Catalysed by gamma-glutamyltranspeptidase / glutathione hydrolase: ggt, ACQYWY_07135, ACQYWY_13055, ACQYWY_14990.
* Glycine <=> L-Serine. 5,10-Methylenetetrahydrofolate + Glycine + H2O <=> Tetrahydrofolate + L-Serine (R00945, EC 2.1.2.1). Catalysed by glycine hydroxymethyltransferase: glyA (ACQYWY_05940).

The pathway described above: Cyanoamino acid metabolism - Comamonas sediminis
KEGG pathway csen00460
Class: Metabolism > Metabolism of other amino acids
